Pathway: Pantothenate and CoA biosynthesis - Saliniradius amylolyticus
KEGG pathway salh00770
Organism: Saliniradius amylolyticus (Prokaryotes > Bacteria > other Gammaproteobacteria > Saliniradius)
The steps and any description are KEGG's general ones. This genome's genes are matched to them by orthology.
Class: Metabolism > Metabolism of cofactors and vitamins

## Coenzyme A biosynthesis, pantothenate => CoA (module M00120, complete in this genome)
1) Pantothenate => D-4'-Phosphopantothenate. ATP + Pantothenate <=> ADP + D-4'-Phosphopantothenate (R03018, EC 2.7.1.33). Catalysed by type III pantothenate kinase: coaX (HMF8227_00418).
2) D-4'-Phosphopantothenate => (R)-4'-Phosphopantothenoyl-L-cysteine. CTP + D-4'-Phosphopantothenate + L-Cysteine <=> CMP + Diphosphate + (R)-4'-Phosphopantothenoyl-L-cysteine (R04231, EC 6.3.2.5). Catalysed by phosphopantothenoylcysteine decarboxylase / phosphopantothenate---cysteine ligase: HMF8227_00060.
3) (R)-4'-Phosphopantothenoyl-L-cysteine => Pantetheine 4'-phosphate. (R)-4'-Phosphopantothenoyl-L-cysteine <=> Pantetheine 4'-phosphate + CO2 (R03269, EC 4.1.1.36). Catalysed by phosphopantothenoylcysteine decarboxylase / phosphopantothenate---cysteine ligase: HMF8227_00060.
4) Pantetheine 4'-phosphate <=> Dephospho-CoA. ATP + Pantetheine 4'-phosphate <=> Diphosphate + Dephospho-CoA (R03035, EC 2.7.7.3). Catalysed by pantetheine-phosphate adenylyltransferase: coaD (HMF8227_00053).
5) Dephospho-CoA => CoA. ATP + Dephospho-CoA <=> ADP + CoA (R00130, EC 2.7.1.24). Catalysed by dephospho-CoA kinase: coaE (HMF8227_02458).

## Pantothenate biosynthesis, valine/L-aspartate => pantothenate (module M00119, partly present)
1) L-Valine <=> 3-Methyl-2-oxobutanoic acid. L-Valine + 2-Oxoglutarate <=> 3-Methyl-2-oxobutanoic acid + L-Glutamate (R01214, EC 2.6.1.42). Catalysed by branched-chain amino acid aminotransferase: ilvE (HMF8227_02857).
2) 3-Methyl-2-oxobutanoic acid => 2-Dehydropantoate. 5,10-Methylenetetrahydrofolate + 3-Methyl-2-oxobutanoic acid + H2O <=> Tetrahydrofolate + 2-Dehydropantoate (R01226, EC 2.1.2.11). Catalysed by 3-methyl-2-oxobutanoate hydroxymethyltransferase: panB (HMF8227_00362).
3) 2-Dehydropantoate <=> (R)-Pantoate. (R)-Pantoate + NADP+ <=> 2-Dehydropantoate + NADPH + H+ (R02472, EC 1.1.1.169). Catalysed by 2-dehydropantoate 2-reductase: panE (HMF8227_01712), HMF8227_01977.
4) New starting compound: L-Aspartate => beta-Alanine. Reaction R00489. No gene is listed for this step.
5) (R)-Pantoate + beta-Alanine => Pantothenate. ATP + (R)-Pantoate + beta-Alanine <=> AMP + Diphosphate + Pantothenate (R02473, EC 6.3.2.1). Catalysed by pantoate--beta-alanine ligase: panC (HMF8227_00363).

## Further reactions
* 3-Aminopropanal => beta-Alanine. 3-Aminopropanal + NAD+ + H2O <=> beta-Alanine + NADH + H+ (R00904, EC 1.2.1.3). Catalysed by aldehyde dehydrogenase (NAD+): HMF8227_00223, HMF8227_02833.
* Pantetheine 4'-phosphate <=> Dephospho-CoA. Dephospho-CoA + H2O <=> Pantetheine 4'-phosphate + AMP (R03036, EC 3.6.1.9). Catalysed by nucleoside triphosphate diphosphatase: mazG (HMF8227_00523).
* CoA + Apo-[acyl-carrier protein] => Acyl-carrier protein + Adenosine 3',5'-bisphosphate. CoA + Apo-[acyl-carrier protein] <=> Adenosine 3',5'-bisphosphate + Acyl-carrier protein (R01625, EC 2.7.8.7). Catalysed by holo-[acyl-carrier protein] synthase: acpS (HMF8227_00520).
* Acyl-carrier protein => Pantetheine 4'-phosphate + Apo-[acyl-carrier protein]. Acyl-carrier protein + H2O <=> Pantetheine 4'-phosphate + Apo-[acyl-carrier protein] (R01623, EC 3.1.4.14). Catalysed by acyl carrier protein phosphodiesterase: acpH (HMF8227_00663).
* Pyruvate => (S)-2-Acetolactate. (S)-2-Acetolactate + CO2 <=> 2 Pyruvate (R00226, EC 2.2.1.6). Catalysed by acetolactate synthase I/II/III large subunit: ilvB (HMF8227_02788); acetolactate synthase I/III small subunit: ilvH (HMF8227_02789).
* (S)-2-Acetolactate => (R)-2,3-Dihydroxy-3-methylbutanoate. (R)-2,3-Dihydroxy-3-methylbutanoate + NADP+ <=> (S)-2-Acetolactate + NADPH + H+ (R04439, EC 1.1.1.86). Catalysed by ketol-acid reductoisomerase: ilvC (HMF8227_02962).
* (R)-2,3-Dihydroxy-3-methylbutanoate => 3-Methyl-2-oxobutanoic acid. (R)-2,3-Dihydroxy-3-methylbutanoate <=> 3-Methyl-2-oxobutanoic acid + H2O (R04441, EC 4.2.1.9). Catalysed by dihydroxy-acid dehydratase: ilvD (HMF8227_02957).
* 3-Ureidopropionate => beta-Alanine. 3-Ureidopropionate + H2O <=> beta-Alanine + CO2 + Ammonia (R00905, EC 3.5.1.6). Catalysed by beta-ureidopropionase / N-carbamoyl-L-amino-acid hydrolase: HMF8227_00225, HMF8227_02308.
* Pantetheine => Pantetheine 4'-phosphate. ATP + Pantetheine <=> ADP + Pantetheine 4'-phosphate (R02971, EC 2.7.1.33). Catalysed by type III pantothenate kinase: coaX.
* N-((R)-Pantothenoyl)-L-cysteine => (R)-4'-Phosphopantothenoyl-L-cysteine. ATP + N-((R)-Pantothenoyl)-L-cysteine <=> ADP + (R)-4'-Phosphopantothenoyl-L-cysteine (R04391, EC 2.7.1.33). Catalysed by type III pantothenate kinase: coaX.

## Modules complete in this genome
* Valine/isoleucine biosynthesis, pyruvate => valine / 2-oxobutanoate => isoleucine (M00019)
* Coenzyme A biosynthesis, pantothenate => CoA (M00120)
